Glycolate biosynthesis in Kushneria phosphatilytica

Class: Organic acid metabolism. Proteins placed by automatic annotation (unreviewed entries).

Sub-pathway: glycolate from 2-phosphoglycolate
Step 1 of 1: phosphoglycolate phosphatase (EC 3.1.3.18). Genes: FY550_10430 (A0A1S1NXK2)
  2-phosphoglycolate + H2O = glycolate + phosphate [RHEA:14369]
